Organism: Leptodesmis sichuanensis A121, genome GCF_021379005.1 (Cyanobacteriota); 4 of 9 orthologous groups of one pathway present.

- LpxA, Acyl-[acyl carrier protein]--UDP-N-acetylglucosamine O-acyltransferase (COG1043; EC 2.3.1.129): KIK02_RS03420 (WP_233746652.1, 271 aa), KIK02_RS08450 (WP_233748162.1, 276 aa)
- LpxC, UDP-3-O-acyl-N-acetylglucosamine deacetylase (COG0774; EC 3.5.1.108): KIK02_RS08440 (WP_233748160.1, 330 aa)
- LpxD, UDP-3-O-[3-hydroxymyristoyl] glucosamine N-acyltransferase (COG1044; EC 2.3.1.191): KIK02_RS00665 (WP_233745485.1, 353 aa)
- LpxB, Lipid A disaccharide synthetase (COG0763; EC 2.4.1.182): KIK02_RS08455 (WP_233748163.1, 399 aa), KIK02_RS09125 (WP_233748288.1, 459 aa)
Not found in this genome: LpxK (COG1663), KdsA (COG2877), KdsB (COG1212), KdtA (COG1519), LpxP (COG1560)

Pathway or system: Lipid A biosynthesis.
